# O-Antigen repeat unit biosynthesis - Streptomyces nojiriensis
KEGG pathway snf00542
Organism: Streptomyces nojiriensis (Prokaryotes > Bacteria > Actinomycetota > Streptomyces)
Genes are placed on KEGG's reference pathway by orthology. The organism may not use every step.
Only part of this genome's gene assignments is listed here.
Class: Metabolism > Glycan biosynthesis and metabolism

Genes
wecA (JYK04_05746): Decaprenyl-phosphate N-acetylglucosaminephosphotransferase [K02851; EC 2.7.8.33, 2.7.8.35]
